PlantSEED subsystem: Geranylgeranyldiphosphate biosynthesis

Organism: Physcomitrium patens. PlantSEED functional roles with their genes and reactions; genes were assigned by protein similarity to curated Arabidopsis enzymes.

Isopentenyl-diphosphate delta-isomerase (EC 5.3.3.2)
  genes: Phpat.001G135700.1
  Isopentenyldiphosphate <=> DMAPP
Geranyl-diphosphate synthase (EC 2.5.1.1)
  genes: Phpat.024G067500.1, Phpat.003G123500.1, Phpat.008G027600.1
  Isopentenyldiphosphate + DMAPP => PPi + Geranyldiphosphate
Farnesyl-diphosphate synthase (EC 2.5.1.10)
  genes: Phpat.024G067500.1
  Isopentenyldiphosphate + Geranyldiphosphate => PPi + Farnesyldiphosphate
Geranylgeranyl pyrophosphate synthetase (EC 2.5.1.29)
  genes: Phpat.018G049700.1, Phpat.021G052200.1
  Isopentenyldiphosphate + Farnesyldiphosphate => PPi + Geranylgeranyl diphosphate

Class: Cofactors

MetaCyc pathways covered: geranylgeranyl diphosphate biosynthesis; trans, trans-farnesyl diphosphate biosynthesis